Nervous system development

Organism: Gallus gallus
Source: Reactome R-GGA-9675108; GO: nervous system development (GO:0007399)

Inferred computationally, by protein orthology, from the curated human pathway; names of forms and residue numbers follow that pathway's proteins.

Parent pathway: Developmental Biology
Child pathways:
- EGR2 and SOX10-mediated initiation of Schwann cell myelination
- Axon guidance

PMID: 16314867, 19555289, 27334043

Members (sub-pathways included) (180): ACTG1, ACTG1L, ACTR2, ACTR3, ADGRG6, AP2A2, AP2B1, AP2M1, AP2S1, ARHGAP35, ARHGEF11, ARHGEF12, ARHGEF28, ARHGEF7, ARPC1A, ARPC1B, ARPC2, ARPC3, ARPC4, ARTN, CD72, CDC42, CDK5, CDK5R1, CLTA, CLTB, CLTC, CLTCL1, CRMP1A, DAB1, DAG1, DNM1, DNM3, DOK1, DOK2, DOK4, DOK5, DOK6, DPYSL2, DPYSL3, DPYSL4, EFNA2, EFNA5, EFNB1, EFNB2, EGFR, EPHA1, EPHA10, EPHA3, EPHA4, EPHA5, EPHA6, EPHA7, EPHA8, EPHB1, EPHB2, EPHB3, EPHB6, ERBB2, EZR, FARP2, FES, FGFR1, FRS2, FYN, GAB1, GAB2, GAP43, GDNF, GFRA1, GFRA2, GFRA3, GFRA4, GIT1, GPC1, GRB10, GRB2, GRB7, GRIN1, GRIN2B, GSK3A, HRAS, HSP90AA1, HSP90AB1, IRS2, ITGA2B, ITGA5, ITGA9, ITGAV, ITGB1, ITGB3, ITSN1, KALRN, LIMK1, LOC100858386, LOC107053190, LOC121107589, LYN, LYPLA2, MAPK3, MET, MMP2, MMP9, MSN, MYL12A, MYO9B, NCK1, NCSTN, NGEF, NRAS, NRP1, NRTN, NTN4, NUMB, PAK1, PAK2, PAK3, PDLIM7, PIK3CA, PIK3CD, PIK3R1, PIK3R2, PIK3R3, PIP5K1C, PLCG1, PLXNA1, PLXNA2, PLXNA4, PLXNB3, PLXND1, PRKCQ, PSEN1, PSEN2, PTPN11, PTPRA, PTPRC, RAC1, RANBP9, RAP1GAP1, RASA1, RCJMB04_15e18, RCJMB04_1m2, RDX, RELN, RET, RHOA, RHOC, ROBO1, ROBO2, ROCK1, ROCK2, RPS6KA5, SDC2, SDCBP, SEMA3A, SEMA3E, SEMA4D, SH3GL2, SH3KBP1, SHANK3, SHC1, SHC3, SLIT2, SLIT3, SOS1, SPTAN1, SPTB, SPTBN1, SPTBN2, SPTBN5, SRC, TIAM1, TLN1, UNC5A, VAV2, VAV3, VLDLR, WASL, YES1, cRhoB